Protein lipoylation via exogenous pathway in Lodderomyces metapsilosis

Class: Protein modification. Proteins placed by automatic annotation (unreviewed entries).

Sub-pathway: protein N(6)-(lipoyl)lysine from lipoate
Step 1 of 2: lipoate--protein ligase (EC 6.3.1.20). Genes: I9W82_001774 (A0A8H7ZGW6)
  L-lysyl-[lipoyl-carrier protein] + (R)-lipoate + ATP = N(6)-[(R)-lipoyl]-L-lysyl-[lipoyl-carrier protein] + AMP + diphosphate + H(+) [RHEA:49288]
